Organism: Erwinia mallotivora. Proteins placed by automatic annotation (unreviewed entries).

Sub-pathway: malonyl-CoA from acetyl-CoA
Step 1 of 1: biotin carboxylase (EC 6.3.4.14). Genes: BG55_09370 (A0A014M0P7)
  N(6)-biotinyl-L-lysyl-[protein] + hydrogencarbonate + ATP = N(6)-carboxybiotinyl-L-lysyl-[protein] + ADP + phosphate + H(+) [RHEA:13501]
Step 1 of 1: acetyl-CoA carboxytransferase (EC 2.1.3.15). Genes: accA (BG55_11330, A0A014M1P1), accD (BG55_13310, A0A014NMP8)
  N(6)-carboxybiotinyl-L-lysyl-[protein] + acetyl-CoA = N(6)-biotinyl-L-lysyl-[protein] + malonyl-CoA [RHEA:54728]

Pathway: malonyl-CoA biosynthesis (lipid metabolism) in Erwinia mallotivora.
